GDP-alpha-D-mannose biosynthesis in Fusarium odoratissimum

Class: Nucleotide-sugar biosynthesis. Proteins placed by automatic annotation (unreviewed entries).

Sub-pathway: alpha-D-mannose 1-phosphate from D-fructose 6-phosphate
Step 1 of 2: mannose-6-phosphate isomerase (EC 5.3.1.8). Genes: FOC4_g10006229 (N1RBD6)
  D-mannose 6-phosphate = D-fructose 6-phosphate [RHEA:12356]
Step 2 of 2: phosphomannomutase (EC 5.4.2.8). Genes: FOC4_g10011219 (N1RIB1)
  alpha-D-mannose 1-phosphate = D-mannose 6-phosphate [RHEA:11140]

Not placed at a step:
Other members. Genes: FOC4_g10003164 (N1RYV1)
